Target: Hdac5
Organism: Rattus norvegicus (translated from human by orthology)
Evidence: text mining, prediction, high-throughput screens or automatic expansion of pathway diagrams; not curated as such by hand
Identifier: F1LM64

Text-mined or predicted regulation:
- Phosphorylation at Ser83 by Pkd1 [REACH, Sparser; PMID 24219103]; A0A8I6AVK6 [REACH, Sparser; PMID 30021947]; Rapgef3 [REACH; PMID 23867755]; Agt [REACH, Sparser; PMID 24152730]; A0A0G2JW03 [REACH; PMID 30511745]
- Phosphorylation at Ser322 by Pkd1 [REACH, Sparser; PMID 20495562, 24219103]; A0A8I6AVK6 [REACH, Sparser; PMID 30021947]; Rapgef3 [REACH; PMID 23867755]; Agt [Sparser; PMID 24152730]; Edn1 [Sparser; PMID 24152730]